A KEGG organism pathway
Organism: Streptomyces liliifuscus (Prokaryotes > Bacteria > Actinomycetota > Streptomyces)
Derived from the reference map by orthology, which does not show that the pathway is active here.

## Reaction sequence 1 (genes listed for only part of it)
Step 1: Palmitoyl-CoA => trans-Hexadec-2-enoyl-CoA. Palmitoyl-CoA + FAD <=> trans-Hexadec-2-enoyl-CoA + FADH2 (R01279, EC 1.3.3.6, 1.3.8.7, 1.3.8.8). Catalysed by acyl-CoA oxidase: JEQ17_19940; acyl-CoA dehydrogenase: JEQ17_05425, JEQ17_36750; long-chain-acyl-CoA dehydrogenase: JEQ17_08890, JEQ17_29755.
Step 2: trans-Hexadec-2-enoyl-CoA <=> (S)-3-Hydroxyhexadecanoyl-CoA. (S)-3-Hydroxyhexadecanoyl-CoA <=> trans-Hexadec-2-enoyl-CoA + H2O (R04738, EC 4.2.1.17). Catalysed by enoyl-CoA hydratase: JEQ17_15230; 3-hydroxyacyl-CoA dehydrogenase / enoyl-CoA hydratase / 3-hydroxybutyryl-CoA epimerase: JEQ17_08880.
Step 3: (S)-3-Hydroxyhexadecanoyl-CoA <=> 3-Oxopalmitoyl-CoA. (S)-3-Hydroxyhexadecanoyl-CoA + NAD+ <=> 3-Oxopalmitoyl-CoA + NADH + H+ (R04737, EC 1.1.1.35). Catalysed by 3-hydroxyacyl-CoA dehydrogenase / enoyl-CoA hydratase / 3-hydroxybutyryl-CoA epimerase: JEQ17_08880.
Step 4: 3-Oxopalmitoyl-CoA <=> Tetradecanoyl-CoA + Acetyl-CoA. Tetradecanoyl-CoA + Acetyl-CoA <=> CoA + 3-Oxopalmitoyl-CoA (R03991, EC 2.3.1.16). Catalysed by acetyl-CoA acyltransferase: JEQ17_39230, JEQ17_12645, JEQ17_32500.
Step 5: Tetradecanoyl-CoA => trans-Tetradec-2-enoyl-CoA. Tetradecanoyl-CoA + FAD <=> trans-Tetradec-2-enoyl-CoA + FADH2 (R03990, EC 1.3.3.6, 1.3.8.7, 1.3.8.8). Catalysed by acyl-CoA oxidase: JEQ17_19940; acyl-CoA dehydrogenase: JEQ17_05425, JEQ17_36750; long-chain-acyl-CoA dehydrogenase: JEQ17_08890, JEQ17_29755.
Step 6: trans-Tetradec-2-enoyl-CoA <=> (S)-3-Hydroxytetradecanoyl-CoA. (S)-3-Hydroxytetradecanoyl-CoA <=> trans-Tetradec-2-enoyl-CoA + H2O (R04740, EC 4.2.1.17). Catalysed by enoyl-CoA hydratase: JEQ17_15230; 3-hydroxyacyl-CoA dehydrogenase / enoyl-CoA hydratase / 3-hydroxybutyryl-CoA epimerase: JEQ17_08880.
Step 7: (S)-3-Hydroxytetradecanoyl-CoA <=> 3-Oxotetradecanoyl-CoA. (S)-3-Hydroxytetradecanoyl-CoA + NAD+ <=> 3-Oxotetradecanoyl-CoA + NADH (R04739, EC 1.1.1.35). Catalysed by 3-hydroxyacyl-CoA dehydrogenase / enoyl-CoA hydratase / 3-hydroxybutyryl-CoA epimerase: JEQ17_08880.
Step 8: 3-Oxotetradecanoyl-CoA <=> Lauroyl-CoA + Acetyl-CoA. Lauroyl-CoA + Acetyl-CoA <=> CoA + 3-Oxotetradecanoyl-CoA (R03858, EC 2.3.1.16). Catalysed by acetyl-CoA acyltransferase: JEQ17_39230, JEQ17_12645, JEQ17_32500.
Step 9: Lauroyl-CoA => 2-trans-Dodecenoyl-CoA. Lauroyl-CoA + FAD <=> 2-trans-Dodecenoyl-CoA + FADH2 (R03857, EC 1.3.3.6, 1.3.8.7, 1.3.8.8). Catalysed by acyl-CoA oxidase: JEQ17_19940; acyl-CoA dehydrogenase: JEQ17_05425, JEQ17_36750; long-chain-acyl-CoA dehydrogenase: JEQ17_08890, JEQ17_29755.
Step 10: 2-trans-Dodecenoyl-CoA <=> (S)-3-Hydroxydodecanoyl-CoA. (S)-3-Hydroxydodecanoyl-CoA <=> 2-trans-Dodecenoyl-CoA + H2O (R04170, EC 4.2.1.17). Catalysed by enoyl-CoA hydratase: JEQ17_15230; 3-hydroxyacyl-CoA dehydrogenase / enoyl-CoA hydratase / 3-hydroxybutyryl-CoA epimerase: JEQ17_08880.
Step 11: (S)-3-Hydroxydodecanoyl-CoA <=> 3-Oxododecanoyl-CoA. (S)-3-Hydroxydodecanoyl-CoA + NAD+ <=> 3-Oxododecanoyl-CoA + NADH + H+ (R04741, EC 1.1.1.35). Catalysed by 3-hydroxyacyl-CoA dehydrogenase / enoyl-CoA hydratase / 3-hydroxybutyryl-CoA epimerase: JEQ17_08880.
Step 12: 3-Oxododecanoyl-CoA <=> Decanoyl-CoA + Acetyl-CoA. Decanoyl-CoA + Acetyl-CoA <=> CoA + 3-Oxododecanoyl-CoA (R04742, EC 2.3.1.16). Catalysed by acetyl-CoA acyltransferase: JEQ17_39230, JEQ17_12645, JEQ17_32500.
Step 13: Decanoyl-CoA => trans-Dec-2-enoyl-CoA. Decanoyl-CoA + FAD <=> trans-Dec-2-enoyl-CoA + FADH2 (R04754, EC 1.3.3.6, 1.3.8.7, 1.3.8.8). Catalysed by acyl-CoA oxidase: JEQ17_19940; acyl-CoA dehydrogenase: JEQ17_05425, JEQ17_36750; long-chain-acyl-CoA dehydrogenase: JEQ17_08890, JEQ17_29755.
Step 14: trans-Dec-2-enoyl-CoA <=> (S)-Hydroxydecanoyl-CoA. (S)-Hydroxydecanoyl-CoA <=> trans-Dec-2-enoyl-CoA + H2O (R04744, EC 4.2.1.17). Catalysed by enoyl-CoA hydratase: JEQ17_15230; 3-hydroxyacyl-CoA dehydrogenase / enoyl-CoA hydratase / 3-hydroxybutyryl-CoA epimerase: JEQ17_08880.
Step 15: (S)-Hydroxydecanoyl-CoA <=> 3-Oxodecanoyl-CoA. Reaction R04743. No gene is listed for this step.
Step 16: 3-Oxodecanoyl-CoA <=> Octanoyl-CoA + Acetyl-CoA. Octanoyl-CoA + Acetyl-CoA <=> CoA + 3-Oxodecanoyl-CoA (R03778, EC 2.3.1.16). Catalysed by acetyl-CoA acyltransferase: JEQ17_39230, JEQ17_12645, JEQ17_32500.
Step 17: Octanoyl-CoA => trans-Oct-2-enoyl-CoA. Octanoyl-CoA + FAD <=> trans-Oct-2-enoyl-CoA + FADH2 (R03777, EC 1.3.3.6, 1.3.8.7, 1.3.8.8). Catalysed by acyl-CoA oxidase: JEQ17_19940; acyl-CoA dehydrogenase: JEQ17_05425, JEQ17_36750; long-chain-acyl-CoA dehydrogenase: JEQ17_08890, JEQ17_29755.
Step 18: trans-Oct-2-enoyl-CoA <=> (S)-3-Hydroxyoctanoyl-CoA. (S)-3-Hydroxyoctanoyl-CoA <=> trans-Oct-2-enoyl-CoA + H2O (R04746, EC 4.2.1.17). Catalysed by enoyl-CoA hydratase: JEQ17_15230; 3-hydroxyacyl-CoA dehydrogenase / enoyl-CoA hydratase / 3-hydroxybutyryl-CoA epimerase: JEQ17_08880.
Step 19: (S)-3-Hydroxyoctanoyl-CoA <=> 3-Oxooctanoyl-CoA. (S)-3-Hydroxyoctanoyl-CoA + NAD+ <=> 3-Oxooctanoyl-CoA + NADH + H+ (R04745, EC 1.1.1.35). Catalysed by 3-hydroxyacyl-CoA dehydrogenase / enoyl-CoA hydratase / 3-hydroxybutyryl-CoA epimerase: JEQ17_08880.
Step 20: 3-Oxooctanoyl-CoA <=> Hexanoyl-CoA + Acetyl-CoA. Hexanoyl-CoA + Acetyl-CoA <=> CoA + 3-Oxooctanoyl-CoA (R04747, EC 2.3.1.16). Catalysed by acetyl-CoA acyltransferase: JEQ17_39230, JEQ17_12645, JEQ17_32500.
Step 21: Hexanoyl-CoA => trans-Hex-2-enoyl-CoA. Hexanoyl-CoA + FAD <=> trans-Hex-2-enoyl-CoA + FADH2 (R04751, EC 1.3.3.6, 1.3.8.7, 1.3.8.8). Catalysed by acyl-CoA oxidase: JEQ17_19940; acyl-CoA dehydrogenase: JEQ17_05425, JEQ17_36750; long-chain-acyl-CoA dehydrogenase: JEQ17_08890, JEQ17_29755.
Step 22: trans-Hex-2-enoyl-CoA <=> (S)-Hydroxyhexanoyl-CoA. (S)-Hydroxyhexanoyl-CoA <=> trans-Hex-2-enoyl-CoA + H2O (R04749, EC 4.2.1.17). Catalysed by enoyl-CoA hydratase: JEQ17_15230; 3-hydroxyacyl-CoA dehydrogenase / enoyl-CoA hydratase / 3-hydroxybutyryl-CoA epimerase: JEQ17_08880.
Step 23: (S)-Hydroxyhexanoyl-CoA <=> 3-Oxohexanoyl-CoA. (S)-Hydroxyhexanoyl-CoA + NAD+ <=> 3-Oxohexanoyl-CoA + NADH + H+ (R04748, EC 1.1.1.35). Catalysed by 3-hydroxyacyl-CoA dehydrogenase / enoyl-CoA hydratase / 3-hydroxybutyryl-CoA epimerase: JEQ17_08880.
Step 24: 3-Oxohexanoyl-CoA <=> Butanoyl-CoA + Acetyl-CoA. Acetyl-CoA + Butanoyl-CoA <=> CoA + 3-Oxohexanoyl-CoA (R01177, EC 2.3.1.16, 2.3.1.9). Catalysed by acetyl-CoA C-acetyltransferase: JEQ17_44315, JEQ17_03830, JEQ17_03840, JEQ17_08885, JEQ17_15560, JEQ17_19215, JEQ17_26815, JEQ17_32330, JEQ17_34405; acetyl-CoA acyltransferase: JEQ17_39230, JEQ17_12645, JEQ17_32500.
Step 25: Butanoyl-CoA => Crotonoyl-CoA. Butanoyl-CoA + FAD <=> FADH2 + Crotonoyl-CoA (R01175, EC 1.3.3.6, 1.3.8.7). Catalysed by acyl-CoA oxidase: JEQ17_19940; acyl-CoA dehydrogenase: JEQ17_05425, JEQ17_36750.
Step 26: Crotonoyl-CoA <=> (S)-3-Hydroxybutanoyl-CoA. (S)-3-Hydroxybutanoyl-CoA <=> Crotonoyl-CoA + H2O (R03026, EC 4.2.1.17). Catalysed by enoyl-CoA hydratase: JEQ17_15230; 3-hydroxyacyl-CoA dehydrogenase / enoyl-CoA hydratase / 3-hydroxybutyryl-CoA epimerase: JEQ17_08880.
Step 27: (S)-3-Hydroxybutanoyl-CoA <=> Acetoacetyl-CoA. (S)-3-Hydroxybutanoyl-CoA + NAD+ <=> Acetoacetyl-CoA + NADH + H+ (R01975, EC 1.1.1.35). Catalysed by 3-hydroxyacyl-CoA dehydrogenase / enoyl-CoA hydratase / 3-hydroxybutyryl-CoA epimerase: JEQ17_08880.
Step 28: Acetoacetyl-CoA <=> Acetyl-CoA. 2 Acetyl-CoA <=> CoA + Acetoacetyl-CoA (R00238, EC 2.3.1.16, 2.3.1.9). Catalysed by acetyl-CoA C-acetyltransferase: JEQ17_44315, JEQ17_03830, JEQ17_03840, JEQ17_08885, JEQ17_15560, JEQ17_19215, JEQ17_26815, JEQ17_32330, JEQ17_34405; acetyl-CoA acyltransferase: JEQ17_39230, JEQ17_12645, JEQ17_32500.

## Further reactions
- Hexadecanoic acid <=> Palmitoyl-CoA. ATP + Hexadecanoic acid + CoA <=> AMP + Palmitoyl-CoA + Diphosphate (R01280, EC 6.2.1.3). Catalysed by long-chain-fatty-acid---CoA ligase: JEQ17_44265, JEQ17_04685, JEQ17_10135, JEQ17_26820, JEQ17_30095, JEQ17_31040, JEQ17_33805, JEQ17_36740, JEQ17_45370.
- (S)-3-Hydroxybutanoyl-CoA <=> (R)-3-Hydroxybutanoyl-CoA (R03276, EC 5.1.2.3). Catalysed by 3-hydroxyacyl-CoA dehydrogenase / enoyl-CoA hydratase / 3-hydroxybutyryl-CoA epimerase: JEQ17_08880.
- Glutaryl-CoA => Crotonoyl-CoA. Glutaryl-CoA + FAD <=> FADH2 + Crotonoyl-CoA + CO2 (R02487, EC 1.3.8.6). Catalysed by glutaryl-CoA dehydrogenase: JEQ17_36355.
- Primary alcohol <=> Aldehyde. Primary alcohol + NAD+ <=> Aldehyde + NADH + H+ (R00623, EC 1.1.1.1). Catalysed by S-(hydroxymethyl)glutathione dehydrogenase / alcohol dehydrogenase: JEQ17_32535, JEQ17_36650; alcohol dehydrogenase, propanol-preferring: JEQ17_05465.
- Aldehyde <=> Fatty acid. Aldehyde + NAD+ + H2O <=> Fatty acid + NADH + H+ (R00631, EC 1.2.1.3). Catalysed by aldehyde dehydrogenase (NAD+): JEQ17_44625, JEQ17_04005, JEQ17_18085, JEQ17_25940, JEQ17_32400, JEQ17_36645.
- Fatty acid => alpha-Hydroxy fatty acid. [Reduced NADPH---hemoprotein reductase] + Fatty acid + Oxygen <=> alpha-Hydroxy fatty acid + [Oxidized NADPH---hemoprotein reductase] + H2O (R04121, EC 1.14.14.1). Catalysed by cytochrome P450 / NADPH-cytochrome P450 reductase: JEQ17_06945.
- Oxidized rubredoxin => Reduced rubredoxin. 2 Reduced rubredoxin + NAD+ + H+ <=> 2 Oxidized rubredoxin + NADH (R02000, EC 1.18.1.3). Catalysed by 3-phenylpropionate/trans-cinnamate dioxygenase ferredoxin reductase component: JEQ17_41605, JEQ17_31615, JEQ17_33930.

## Compounds on the reference map, across all species
CoA; Acetyl-CoA; Aldehyde; Butanoyl-CoA; Palmitoyl-CoA; Fatty acid; Primary alcohol; Acyl-carrier protein; Hexadecanoic acid; Acetoacetyl-CoA; Reduced rubredoxin; Oxidized rubredoxin; Glutarate; Hexadecanal; Glutaryl-CoA; Long-chain fatty acid; 1-Hexadecanol; Crotonoyl-CoA; (S)-3-Hydroxybutanoyl-CoA; Alkane; Lauroyl-CoA; Octanoyl-CoA; Tetradecanoyl-CoA; L-Palmitoylcarnitine; 2-trans-Dodecenoyl-CoA; omega-Hydroxy fatty acid; (R)-3-Hydroxybutanoyl-CoA; alpha-Hydroxy fatty acid; (S)-3-Hydroxyhexadecanoyl-CoA; 3-Oxopalmitoyl-CoA; (S)-3-Hydroxytetradecanoyl-CoA; 3-Oxotetradecanoyl-CoA; (S)-3-Hydroxydodecanoyl-CoA; 3-Oxododecanoyl-CoA; (S)-Hydroxydecanoyl-CoA; 3-Oxodecanoyl-CoA; (S)-3-Hydroxyoctanoyl-CoA; 3-Oxooctanoyl-CoA; (S)-Hydroxyhexanoyl-CoA; 3-Oxohexanoyl-CoA; Hexanoyl-CoA; trans-Hex-2-enoyl-CoA; trans-Hexadec-2-enoyl-CoA; trans-Tetradec-2-enoyl-CoA; Decanoyl-CoA; trans-Dec-2-enoyl-CoA; trans-Oct-2-enoyl-CoA; trans,cis-Lauro-2,6-dienoyl-CoA; cis,cis-3,6-Dodecadienoyl-CoA; Long-chain acyl-[acyl-carrier protein]

This pathway is Fatty acid degradation - Streptomyces liliifuscus.
KEGG pathway slf00071
Class: Metabolism > Lipid metabolism

## Modules complete in this genome
- beta-Oxidation, acyl-CoA synthesis (M00086)
- beta-Oxidation (M00087)

## Related pathways
- Citrate cycle (TCA cycle); Fatty acid biosynthesis; Glycerolipid metabolism; Glyoxylate and dicarboxylate metabolism; Butanoate metabolism
